# Pyruvate metabolism - Rouxiella badensis subsp. acadiensis
KEGG pathway rbad00620
Organism: Rouxiella badensis subsp. acadiensis (Prokaryotes > Bacteria > Enterobacteria > Rouxiella)
Derived from the reference map by orthology, which does not show that the pathway is active here.
Class: Metabolism > Carbohydrate metabolism

[Pyruvate oxidation, pyruvate => acetyl-CoA (module M00307, complete in this genome)]
1) Pyruvate + Thiamin diphosphate => 2-(alpha-Hydroxyethyl)thiamine diphosphate. Pyruvate + Thiamin diphosphate <=> 2-(alpha-Hydroxyethyl)thiamine diphosphate + CO2 (R00014, EC 1.2.4.1). Catalysed by pyruvate dehydrogenase E1 component: aceE (H2866_11285).
2) 2-(alpha-Hydroxyethyl)thiamine diphosphate + Enzyme N6-(lipoyl)lysine <=> [Dihydrolipoyllysine-residue acetyltransferase] S-acetyldihydrolipoyllysine + Thiamin diphosphate (R03270, EC 1.2.4.1). Catalysed by pyruvate dehydrogenase E1 component: aceE.
3) [Dihydrolipoyllysine-residue acetyltransferase] S-acetyldihydrolipoyllysine <=> Acetyl-CoA + Enzyme N6-(dihydrolipoyl)lysine. Acetyl-CoA + Enzyme N6-(dihydrolipoyl)lysine <=> CoA + [Dihydrolipoyllysine-residue acetyltransferase] S-acetyldihydrolipoyllysine (R02569, EC 2.3.1.12). Catalysed by pyruvate dehydrogenase E2 component (dihydrolipoyllysine-residue acetyltransferase): aceF (H2866_11290).
  Alternative to steps 1-3: Pyruvate => Acetyl-CoA. Pyruvate + CoA + NAD+ <=> Acetyl-CoA + CO2 + NADH + H+ (R00209, EC 1.2.1.104). Catalysed by pyruvate dehydrogenase E1 component: aceE; dihydrolipoyl dehydrogenase: lpdA (H2866_11295); pyruvate dehydrogenase E2 component (dihydrolipoyllysine-residue acetyltransferase): aceF.
4) Enzyme N6-(dihydrolipoyl)lysine <=> Enzyme N6-(lipoyl)lysine. Enzyme N6-(dihydrolipoyl)lysine + NAD+ <=> Enzyme N6-(lipoyl)lysine + NADH + H+ (R07618, EC 1.8.1.4). Catalysed by dihydrolipoyl dehydrogenase: lpdA.

[Phosphate acetyltransferase-acetate kinase pathway, acetyl-CoA => acetate (module M00579, complete in this genome)]
1) Acetyl-CoA <=> Acetyl phosphate. Acetyl-CoA + Orthophosphate <=> CoA + Acetyl phosphate (R00230, EC 2.3.1.8). Catalysed by phosphate acetyltransferase: pta (H2866_01555).
2) Acetyl phosphate <=> Acetate. ATP + Acetate <=> ADP + Acetyl phosphate (R00315, EC 2.7.2.1). Catalysed by acetate kinase: ackA (H2866_01550).

[CAM (Crassulacean acid metabolism), dark (module M00168, complete in this genome)]
1) Phosphoenolpyruvate + CO2 => Oxaloacetate. Orthophosphate + Oxaloacetate <=> H2O + Phosphoenolpyruvate + CO2 (R00345, EC 4.1.1.31). Catalysed by phosphoenolpyruvate carboxylase: ppc (H2866_08680).
2) Oxaloacetate <=> (S)-Malate. (S)-Malate + NAD+ <=> Oxaloacetate + NADH + H+ (R00342, EC 1.1.1.37). Catalysed by malate dehydrogenase: mdh (H2866_05915).

[Further reactions]
  (S)-Malate <=> Pyruvate + CO2. (S)-Malate + NADP+ <=> Pyruvate + CO2 + NADPH + H+ (R00216, EC 1.1.1.40). Catalysed by malate dehydrogenase (oxaloacetate-decarboxylating)(NADP+): maeB (H2866_02210).
  Pyruvate <=> Phosphoenolpyruvate. ATP + Pyruvate + H2O <=> AMP + Phosphoenolpyruvate + Orthophosphate (R00199, EC 2.7.9.2). Catalysed by pyruvate, water dikinase: ppsA (H2866_15985).
  Phosphoenolpyruvate => Pyruvate. ATP + Pyruvate <=> ADP + Phosphoenolpyruvate (R00200, EC 2.7.1.40). Catalysed by pyruvate kinase: pykF (H2866_16050), pyk (H2866_17720).
  Acetyl phosphate => Acetate. Acetyl phosphate + H2O <=> Acetate + Orthophosphate (R00317, EC 3.6.1.7). Catalysed by acylphosphatase: yccX (H2866_14830).
  Acetyl-CoA + Formate <=> Pyruvate. Acetyl-CoA + Formate <=> CoA + Pyruvate (R00212, EC 2.3.1.54). Catalysed by formate C-acetyltransferase: pflB (H2866_14550).
  Acetate <=> Acetyl adenylate. ATP + Acetate <=> Diphosphate + Acetyl adenylate (R00316, EC 6.2.1.1). Catalysed by acetyl-CoA synthetase: acs (H2866_06325).
  Acetyl adenylate <=> Acetyl-CoA. Acetyl adenylate + CoA <=> AMP + Acetyl-CoA (R00236, EC 6.2.1.1). Catalysed by acetyl-CoA synthetase: acs.
  Acetyl-CoA => Acetoacetyl-CoA. 2 Acetyl-CoA <=> CoA + Acetoacetyl-CoA (R00238, EC 2.3.1.9). Catalysed by acetyl-CoA C-acetyltransferase: H2866_22100.
  Acetyl-CoA => (S)-Malate. (S)-Malate + CoA <=> Acetyl-CoA + H2O + Glyoxylate (R00472, EC 2.3.3.9). Catalysed by malate synthase: aceB (H2866_09555).
  (S)-Malate <=> Pyruvate. (S)-Malate + NAD+ <=> Pyruvate + CO2 + NADH + H+ (R00214, EC 1.1.1.38). Catalysed by malate dehydrogenase (oxaloacetate-decarboxylating): H2866_14400.
  Pyruvate => Acetate. Pyruvate + Ubiquinone + H2O <=> Acetate + Ubiquinol + CO2 (R03145, EC 1.2.5.1). Catalysed by pyruvate dehydrogenase (quinone): poxB (H2866_14455).
  Acetyl-CoA => Malonyl-CoA. ATP + Acetyl-CoA + HCO3- <=> ADP + Orthophosphate + Malonyl-CoA (R00742, EC 6.4.1.2). Catalysed by acetyl-CoA carboxylase, biotin carboxylase subunit: accC (H2866_09965); acetyl-CoA carboxylase carboxyl transferase subunit alpha: accA (H2866_03820); acetyl-CoA carboxylase carboxyl transferase subunit beta: accD (H2866_01660); acetyl-CoA carboxylase biotin carboxyl carrier protein: accB (H2866_09970).
  Acetyl-CoA => alpha-Isopropylmalate. alpha-Isopropylmalate + CoA <=> Acetyl-CoA + 3-Methyl-2-oxobutanoic acid + H2O (R01213, EC 2.3.3.13). Catalysed by 2-isopropylmalate synthase: leuA (H2866_11085), leuA (H2866_14935).
  Pyruvate <=> (R)-Lactate. (R)-Lactate + Quinone <=> Pyruvate + Hydroquinone (R11591, EC 1.1.5.12). Catalysed by D-lactate dehydrogenase (quinone): dld (H2866_13925), dld (H2866_19175).
  (R)-Lactate <=> Pyruvate. (R)-Lactate + NAD+ <=> Pyruvate + NADH + H+ (R00704, EC 1.1.1.28). Catalysed by D-lactate dehydrogenase (quinone): dld; D-lactate dehydrogenase: H2866_18425.
  Oxaloacetate <=> Phosphoenolpyruvate. ATP + Oxaloacetate <=> ADP + Phosphoenolpyruvate + CO2 (R00341, EC 4.1.1.49). Catalysed by phosphoenolpyruvate carboxykinase (ATP): pckA (H2866_06870).
  Phosphoenolpyruvate => Pyruvate. Nucleoside triphosphate + Pyruvate <=> NDP + Phosphoenolpyruvate (R02320, EC 2.7.1.40). Catalysed by pyruvate kinase: pykF, pyk.
  (S)-Malate <=> Fumarate. (S)-Malate <=> Fumarate + H2O (R01082, EC 4.2.1.2). Catalysed by fumarate hydratase, class II: fumC (H2866_19640).
  (S)-Malate <=> Oxaloacetate. (S)-Malate + FAD <=> Oxaloacetate + FADH2 (R01257, EC 1.1.5.4). Catalysed by malate dehydrogenase (quinone): H2866_07365, mqo (H2866_17065).
  (S)-Lactate => Pyruvate. (S)-Lactate + 2 Ferricytochrome c <=> Pyruvate + 2 Ferrocytochrome c + 2 H+ (R00196, EC 1.1.2.3). Catalysed by L-lactate dehydrogenase (cytochrome): lldD (H2866_17135).
  (S)-Lactate <=> Pyruvate. (S)-Lactate + NAD+ <=> Pyruvate + NADH + H+ (R00703, EC 1.1.1.27). Catalysed by L-lactate dehydrogenase: H2866_13010.
  Ethanol <=> Acetaldehyde. Ethanol + NADP+ <=> Acetaldehyde + NADPH + H+ (R00746, EC 1.1.1.2). Catalysed by alcohol dehydrogenase (NADP+): H2866_21975.
  Acetaldehyde <=> Acetyl-CoA. Acetaldehyde + CoA + NAD+ <=> Acetyl-CoA + NADH + H+ (R00228, EC 1.2.1.10). Catalysed by acetaldehyde dehydrogenase / alcohol dehydrogenase: adhE (H2866_16320).
  Acetaldehyde <=> Acetate. Acetaldehyde + NAD+ + H2O <=> Acetate + NADH + H+ (R00710, EC 1.2.1.3). Catalysed by aldehyde dehydrogenase (NAD+): H2866_11695, H2866_20285.
  Acetaldehyde <=> Acetate. Acetaldehyde + NADP+ + H2O <=> Acetate + NADPH + H+ (R00711, EC 1.2.1.-). Catalysed by aldehyde dehydrogenase: H2866_19395.
  Ethanol <=> Acetaldehyde. Ethanol + NAD+ <=> Acetaldehyde + NADH + H+ (R00754, EC 1.1.1.1). Catalysed by S-(hydroxymethyl)glutathione dehydrogenase / alcohol dehydrogenase: H2866_21215; acetaldehyde dehydrogenase / alcohol dehydrogenase: adhE; alcohol dehydrogenase, propanol-preferring: adhP (H2866_19390).
  (R)-S-Lactoylglutathione => (R)-Lactate. (R)-S-Lactoylglutathione + H2O <=> Glutathione + (R)-Lactate (R01736, EC 3.1.2.6). Catalysed by hydroxyacylglutathione hydrolase: H2866_00365, gloB (H2866_03400), H2866_14660.
  (R)-Lactaldehyde <=> Methylglyoxal. (R)-Lactaldehyde + NAD+ <=> Methylglyoxal + NADH + H+ (R02527, EC 1.1.1.79). Catalysed by glyoxylate/hydroxypyruvate reductase: ghrA (H2866_17365), H2866_20240.
  Methylglyoxal => Pyruvate. Methylglyoxal + NAD+ + H2O <=> Pyruvate + NADH + H+ (R00203, EC 1.2.1.22). Catalysed by lactaldehyde dehydrogenase / glycolaldehyde dehydrogenase: aldA (H2866_07055).
  (S)-Lactaldehyde => (S)-Lactate. (S)-Lactaldehyde + NAD+ + H2O <=> (S)-Lactate + NADH + H+ (R01446, EC 1.2.1.22). Catalysed by lactaldehyde dehydrogenase / glycolaldehyde dehydrogenase: aldA.
  (R)-S-Lactoylglutathione <=> Methylglyoxal. (R)-S-Lactoylglutathione <=> Glutathione + Methylglyoxal (R02530, EC 4.4.1.5). Catalysed by lactoylglutathione lyase: gloA (H2866_16115).
  Ethanol => Acetaldehyde. Ethanol + Ubiquinone <=> Acetaldehyde + Ubiquinol (R09479, EC 1.1.5.5). Catalysed by alcohol dehydrogenase (quinone), cytochrome c subunit: H2866_04430, H2866_04910.

[Other genes on the map]
  H2866_07820: bifunctional glyoxylate/hydroxypyruvate reductase [K00090; EC 1.1.1.79, 1.1.1.81, 1.1.1.215]

[Modules complete in this genome]
  Phosphate acetyltransferase-acetate kinase pathway, acetyl-CoA => acetate (M00579)
  CAM (Crassulacean acid metabolism), dark (M00168)
  Pyruvate oxidation, pyruvate => acetyl-CoA (M00307)
